Carnitine metabolism in Phyllobacterium myrsinacearum

Class: Amine and polyamine metabolism. Proteins placed by automatic annotation (unreviewed entries).

Member: carnitine 3-dehydrogenase (EC 1.1.1.108). Genes: C5750_06325 (A0A2S9JZG3), FHW16_004047 (A0A839EV72)
  carnitine + NAD(+) = 3-dehydrocarnitine + NADH + H(+) [RHEA:19265]
